Type V secretion system in Nitrosococcus halophilus Nc 4

Genome GCF_000024725.1 (Gammaproteobacteria); 1 of 4 orthologous groups present.

- TamB, Autotransporter translocation and assembly protein TamB (COG2911): NHAL_RS01085 (WP_013031317.1, 1254 aa)
Not found in this genome: FhaC (COG2831), Hia (COG5295), EstA (COG5571)
